Organism: Cenchrus purpureus
Source: MapMan bin assignment (PLAZA 5.0)

Genes assigned to this bin (12):
GWHGAORA001945, GWHGAORA017226, GWHGAORA025828, GWHGAORA027062, GWHGAORA032742, GWHGAORA036585, GWHGAORA039278, GWHGAORA053486, GWHGAORA053498, GWHGAORA055412, GWHGAORA061298, GWHGAORA065418

MapMan bin: Protein modification > phosphorylation > protein serine/threonine phosphatase superfamily > PPP Fe-Zn-dependent phosphatase families > PP1-class phosphatase
Identifier: 18.4.25.1.1
Parent bin: Protein modification > phosphorylation > protein serine/threonine phosphatase superfamily > PPP Fe-Zn-dependent phosphatase families
